Pathway: beta-Lactam resistance - Phnomibacter ginsenosidimutans
KEGG pathway fls01501
Organism: Phnomibacter ginsenosidimutans (Prokaryotes > Bacteria > Bacteroidota > Phnomibacter)
Projected from a reference pathway through KEGG orthologs, so not all of it need apply to this organism.
Only part of this genome's gene assignments is listed here.
Class: Human Diseases > Drug resistance: antimicrobial

The beta-lactam antibiotics are the most widely used group of antibiotics, which exert their effect by interfering with the structural crosslinking of peptidoglycans in bacterial cell walls. Over the past decades, a rapid increase in the number of beta-lactam-resistant clinical isolates is observed. Bacterial resistance to beta-lactam antibiotics can be achieved by any of the following strategies: producing inactivating enzymes called beta-lactamases, altering the beta-lactam targets of penicillin-binding proteins (PBPs), reducing transport of beta-lactams into the periplasmic space via changes in porins, and using the mechanisms for exclusion of beta-lactams by way of efflux pumps. Resistance may result from intrinsic properties of organisms, through gene mutations, and through plasmid- and transposon-specified genes.

## Interactions and regulation (reference wiring, genes placed by orthology)
* GLV81_18705 [penP] inhibits beta-Lactam antibiotics.
* beta-Lactam antibiotics inhibits GLV81_06945 [mrcA], mrdA and GLV81_14875 [ftsI].
* bla inhibits beta-Lactam antibiotics.

## Genes
* GLV81_01300: serine hydrolase [K01207; EC 3.2.1.52]
* GLV81_14875: PASTA domain-containing protein [K03587; EC 3.4.16.4]
* GLV81_06945: penicillin-binding protein [K05366; EC 2.4.99.28, 3.4.16.4]
* mrdA (GLV81_16865): penicillin-binding protein 2 [K05515; EC 3.4.16.4]
* GLV81_18705: serine hydrolase [K17836; EC 3.5.2.6]
* bla (GLV81_10715): subclass B1 metallo-beta-lactamase [K17837; EC 3.5.2.6]
